L-arabinose degradation via L-ribulose in Pullulanibacillus camelliae

Class: Carbohydrate degradation. Proteins placed by automatic annotation (unreviewed entries).

Sub-pathway: D-xylulose 5-phosphate from L-arabinose (bacterial route)
Step 1 of 3: L-arabinose isomerase (EC 5.3.1.4). Genes: araA (GCM10011391_00180, A0A8J2YB03)
  beta-L-arabinopyranose = L-ribulose [RHEA:14821]
Step 2 of 3: ribulokinase (EC 2.7.1.16). Genes: araB (GCM10011391_00200, A0A8J2VIT0)
  L-ribulose + ATP = L-ribulose 5-phosphate + ADP + H(+) [RHEA:22072]
  D-ribulose + ATP = D-ribulose 5-phosphate + ADP + H(+) [RHEA:17601]
